MapMan bin: External stimuli response > pathogen > defense mechanisms > systemic acquired resistance (SAR) > pipecolic acid metabolism
Species: Selaginella moellendorffii
Database: MapMan bin assignment (PLAZA 5.0)
Identifier: 26.9.3.1.5
Parent bin: External stimuli response > pathogen > defense mechanisms > systemic acquired resistance (SAR)
Child terms with annotated genes: External stimuli response > pathogen > defense mechanisms > systemic acquired resistance (SAR) > pipecolic acid metabolism > pipecolate oxidase (SOX) (1)

External stimuli response > pathogen > defense mechanisms > systemic acquired resistance (SAR) > pipecolic acid metabolism > pipecolate oxidase (SOX) (1):
SMO115G0125
